One subsystem of EMBL GEMs Marinifilum fragile JCM 15579, a genome-scale metabolic model of Marinifilum fragile JCM 15579: 16 reactions and 13 genes.
The model file names no subsystems; reactions are grouped by the subsystem or pathway that their identifiers have in BiGG, VMH, KEGG or MetaCyc, so a group may be only a fragment of its pathway.

- Allantoate + H2O ⇌ (-)-Ureidoglycolate + Urea in the cytosol. Allantoate amidinohydrolase  reversible (EC 3.5.3.4), no gene assigned.
- H2O + N-Formyl-L-glutamate → Formate + L-Glutamate + 2 H+ in the cytosol. N-Formyl-L-glutamate amidohydrolase (EC 3.5.1.68), no gene assigned.
- L-Glutamate + 3-(Imidazol-4-yl)-2-oxopropyl phosphate → 2-Oxoglutarate + L-Histidinol phosphate in the cytosol. Histidinol-phosphate transaminase (EC 2.6.1.9), encoded by WP_054719213.1 or WP_083464778.1.
- H2O + L-Histidinol phosphate → L-Histidinol + Phosphate in the cytosol. Histidinol-phosphatase (EC 3.1.3.15), encoded by WP_054719050.1 or WP_054719216.1.
- H2O + L-Histidinol + 2 NAD+ → 3 H+ + L-Histidine + 2 NADH in the cytosol. Histidinol dehydrogenase (EC 1.1.1.23), encoded by WP_054719210.1.
- L-Histidine → Ammonium + Urocanate in the cytosol. Histidase r (EC 4.3.1.3), encoded by WP_054722144.1.
- H2O + Urocanate → 4-Imidazolone-5-propanoate in the cytosol. Urocanase (EC 4.2.1.49), encoded by WP_054722146.1.
- H2O + 4-Imidazolone-5-propanoate → H+ + N-Formimidoyl-L-glutamate in the cytosol. Imidazolonepropionase (EC 3.5.2.7), encoded by WP_054716311.1.
- H+ + H2O + N-Formimidoyl-L-glutamate → L-Glutamate + Formamide in the cytosol. Formimidoylglutamase (EC 3.5.3.8), encoded by WP_054714941.1.
- ATP + Alpha-D-Ribose 5-phosphate ⇌ AMP + H+ + 5-Phospho-alpha-D-ribose 1-diphosphate in the cytosol. Phosphoribosylpyrophosphate synthetase (EC 2.7.6.1), encoded by WP_054714198.1.
- ATP + 5-Phospho-alpha-D-ribose 1-diphosphate → Diphosphate + 1-(5-Phosphoribosyl)-ATP in the cytosol. ATP phosphoribosyltransferase (EC 2.4.2.17), encoded by WP_054719207.1.
- H2O + 1-(5-Phosphoribosyl)-ATP → H+ + Diphosphate + 1-(5-Phosphoribosyl)-AMP in the cytosol. Phosphoribosyl-ATP pyrophosphatase (EC 3.6.1.31), encoded by WP_054719210.1.
- H2O + 1-(5-Phosphoribosyl)-AMP → 1-(5-Phosphoribosyl)-5-[(5-phosphoribosylamino)methylideneamino]imidazole-4-carboxamide in the cytosol. Phosphoribosyl-AMP cyclohydrolase (EC 3.5.4.19), encoded by WP_054719210.1.
- 1-(5-Phosphoribosyl)-5-[(5-phosphoribosylamino)methylideneamino]imidazole-4-carboxamide ⇌ 5-[(5-phospho-1-deoxyribulos-1-ylamino)methylideneamino]-1-(5-phosphoribosyl)imidazole-4-carboxamide in the cytosol. 1-(5-phosphoribosyl)-5-[(5-phosphoribosylamino)methylideneamino)imidazole-4-carboxamide isomerase (EC 5.3.1.16), encoded by WP_054719344.1.
- L-Glutamine + 5-[(5-phospho-1-deoxyribulos-1-ylamino)methylideneamino]-1-(5-phosphoribosyl)imidazole-4-carboxamide → 5-Amino-1-(5-Phospho-D-ribosyl)imidazole-4-carboxamide + D-erythro-1-(Imidazol-4-yl)glycerol 3-phosphate + L-Glutamate + H+ in the cytosol. Imidazole-glycerol-3-phosphate synthase (EC 4.1.3.-), encoded by WP_054719220.1.
- D-erythro-1-(Imidazol-4-yl)glycerol 3-phosphate → H2O + 3-(Imidazol-4-yl)-2-oxopropyl phosphate in the cytosol. Imidazoleglycerol-phosphate dehydratase (EC 4.2.1.19), encoded by WP_054719216.1.

Subsystem: Histidine metabolism